Dimethylallyl diphosphate biosynthesis in Calditerrivibrio nitroreducens DSM 19672

Class: Isoprenoid biosynthesis. Proteins placed by automatic annotation (unreviewed entries).

Sub-pathway: dimethylallyl diphosphate from (2E)-4-hydroxy-3-methylbutenyl diphosphate
Step 1 of 1: 4-hydroxy-3-methylbut-2-enyl diphosphate reductase (EC 1.17.7.4). Genes: ispH (Calni_0094, E4TIQ4)
  dimethylallyl diphosphate + 2 oxidized [2Fe-2S]-[ferredoxin] + H2O = (2E)-4-hydroxy-3-methylbut-2-enyl diphosphate + 2 reduced [2Fe-2S]-[ferredoxin] + 2 H(+) [RHEA:24825]
  isopentenyl diphosphate + 2 oxidized [2Fe-2S]-[ferredoxin] + H2O = (2E)-4-hydroxy-3-methylbut-2-enyl diphosphate + 2 reduced [2Fe-2S]-[ferredoxin] + 2 H(+) [RHEA:24488]
